FMN biosynthesis in Limosilactobacillus secaliphilus

Class: Cofactor biosynthesis. Proteins placed by automatic annotation (unreviewed entries).

Sub-pathway: FMN from riboflavin (ATP route)
Step 1 of 1: riboflavin kinase (EC 2.7.1.26); FAD synthase (EC 2.7.7.2). Genes: IV45_GL000392 (A0A0R2I0T7)
  riboflavin + ATP = FMN + ADP + H(+) [RHEA:14357]
  FMN + ATP + H(+) = FAD + diphosphate [RHEA:17237]
